Organism: Oropetium thomaeum
Source: MapMan bin assignment (PLAZA 5.0)

Genes assigned to this bin (2):
- Ot_Chr3_g07334
- Ot_Chr5_g03141

MapMan bin: Chromatin organisation > histone chaperone activities > FACT histone chaperone complex > component SSRP
Identifier: 12.2.2.2
Parent bin: Chromatin organisation > histone chaperone activities > FACT histone chaperone complex
